Pathway: Folate transport and metabolism - Companilactobacillus allii
KEGG pathway lalw04981
Organism: Companilactobacillus allii (Prokaryotes > Bacteria > Bacilli > Companilactobacillus)
Genes are placed on KEGG's reference pathway by orthology. The organism may not use every step.
Only part of this genome's gene assignments is listed here.
Class: Organismal Systems > Digestive system

[Genes]
- BTM29_10250: dihydrofolate reductase [K00287; EC 1.5.1.3]
- glyA (BTM29_11590): glycine hydroxymethyltransferase [K00600; EC 2.1.2.1]
